A KEGG organism pathway
Organism: Floricoccus penangensis (Prokaryotes > Bacteria > Bacilli > Floricoccus)
The steps and any description are KEGG's general ones. This genome's genes are matched to them by orthology.
Only part of this genome's gene assignments is listed here.

## Reaction sequence 1
(1) Dimethylallyl diphosphate + Isopentenyl diphosphate => Geranyl diphosphate. Dimethylallyl diphosphate + Isopentenyl diphosphate <=> Diphosphate + Geranyl diphosphate (R01658, EC 2.5.1.1). Catalysed by geranylgeranyl diphosphate synthase, type II: KIW23_04125.
(2) Geranyl diphosphate + Isopentenyl diphosphate => trans,trans-Farnesyl diphosphate. Geranyl diphosphate + Isopentenyl diphosphate <=> Diphosphate + trans,trans-Farnesyl diphosphate (R02003, EC 2.5.1.10). Catalysed by geranylgeranyl diphosphate synthase, type II: KIW23_04125.
(3) trans,trans-Farnesyl diphosphate + Isopentenyl diphosphate => Geranylgeranyl diphosphate. trans,trans-Farnesyl diphosphate + Isopentenyl diphosphate <=> Diphosphate + Geranylgeranyl diphosphate (R02061, EC 2.5.1.29). Catalysed by geranylgeranyl diphosphate synthase, type II: KIW23_04125.

## Further reactions
  Acetyl-CoA <=> Acetoacetyl-CoA. 2 Acetyl-CoA <=> CoA + Acetoacetyl-CoA (R00238, EC 2.3.1.9). Catalysed by acetyl-CoA C-acetyltransferase: KIW23_08360.
  1-Deoxy-D-xylulose 5-phosphate => 2-C-Methyl-D-erythritol 4-phosphate. 2-C-Methyl-D-erythritol 4-phosphate + NADP+ <=> 1-Deoxy-D-xylulose 5-phosphate + NADPH + H+ (R05688, EC 1.1.1.267). Catalysed by 1-deoxy-D-xylulose-5-phosphate reductoisomerase: dxr (KIW23_00975).
  2-Phospho-4-(cytidine 5'-diphospho)-2-C-methyl-D-erythritol => 2-C-Methyl-D-erythritol 2,4-cyclodiphosphate. 2-Phospho-4-(cytidine 5'-diphospho)-2-C-methyl-D-erythritol <=> 2-C-Methyl-D-erythritol 2,4-cyclodiphosphate + CMP (R05637, EC 4.6.1.12). Catalysed by 2-C-methyl-D-erythritol 2,4-cyclodiphosphate synthase: ispF (KIW23_09520).
  2-C-Methyl-D-erythritol 2,4-cyclodiphosphate => 1-Hydroxy-2-methyl-2-butenyl 4-diphosphate. 2-C-Methyl-D-erythritol 2,4-cyclodiphosphate + 2 Reduced ferredoxin <=> 1-Hydroxy-2-methyl-2-butenyl 4-diphosphate + H2O + 2 Oxidized ferredoxin (R08689, EC 1.17.7.1). Catalysed by (E)-4-hydroxy-3-methylbut-2-enyl-diphosphate synthase: ispG (KIW23_02860).
  2-C-Methyl-D-erythritol 2,4-cyclodiphosphate => 1-Hydroxy-2-methyl-2-butenyl 4-diphosphate. 1-Hydroxy-2-methyl-2-butenyl 4-diphosphate + H2O + Oxidized flavodoxin <=> 2-C-Methyl-D-erythritol 2,4-cyclodiphosphate + Reduced flavodoxin (R10859, EC 1.17.7.3). Catalysed by (E)-4-hydroxy-3-methylbut-2-enyl-diphosphate synthase: ispG.

Name of this pathway: Terpenoid backbone biosynthesis - Floricoccus penangensis
KEGG pathway fpen00900
Class: Metabolism > Metabolism of terpenoids and polyketides
